Organism: Bacteroides faecalis. Proteins placed by automatic annotation (unreviewed entries).

Sub-pathway: GDP-L-fucose from GDP-alpha-D-mannose
Step 2 of 2: GDP-L-fucose synthase (EC 1.1.1.271). Genes: fcl (KGMB02408_14770, A0A401LSG0)
  GDP-beta-L-fucose + NADP(+) = GDP-4-dehydro-alpha-D-rhamnose + NADPH + H(+) [RHEA:18885]

Pathway: GDP-L-fucose biosynthesis via de novo pathway (nucleotide-sugar biosynthesis) in Bacteroides faecalis.
